RNA processing > organelle machineries > RNA modification > tRNA adenine deamination
Chondrus crispus, MapMan bin assignment (Mercator4 X4, Ensembl Plants 39)

Identifier: 16.10.4.2
Parent bin: RNA processing > organelle machineries > RNA modification
Child terms with annotated genes: RNA processing > organelle machineries > RNA modification > tRNA adenine deamination > chloroplast-tRNA adenosine deaminase (2)

RNA processing > organelle machineries > RNA modification > tRNA adenine deamination > chloroplast-tRNA adenosine deaminase (2):
- CHC_T00003682001 (hypothetical protein)
- CHC_T00005491001 (hypothetical protein)
